Arginine biosynthesis - Tetranychus urticae (two-spotted spider mite)
KEGG pathway tut00220
Organism: Tetranychus urticae (two-spotted spider mite) (Eukaryotes > Animals > other Arthropods > Chelicerates)
The steps and any description are KEGG's general ones. This genome's genes are matched to them by orthology.
Class: Metabolism > Amino acid metabolism

Reactions:
* Ammonia => L-Glutamine. ATP + L-Glutamate + Ammonia <=> ADP + Orthophosphate + L-Glutamine (R00253, EC 6.3.1.2). Catalysed by glutamine synthetase: 107362703, 107365932.
* L-Glutamine => Carbamoyl phosphate. 2 ATP + L-Glutamine + HCO3- + H2O <=> 2 ADP + Orthophosphate + L-Glutamate + Carbamoyl phosphate (R00575, EC 6.3.5.5). Catalysed by carbamoyl-phosphate synthase / aspartate carbamoyltransferase / dihydroorotase: 107362966.
* L-Arginine => L-Ornithine + Urea. L-Arginine + H2O <=> L-Ornithine + Urea (R00551, EC 3.5.3.1). Catalysed by arginase: arg (107367593).
* L-Glutamate <=> Ammonia. L-Glutamate + NAD+ + H2O <=> 2-Oxoglutarate + Ammonia + NADH + H+ (R00243, EC 1.4.1.3). Catalysed by glutamate dehydrogenase (NAD(P)+): Gdh (107370853).
* L-Glutamate <=> Ammonia. L-Glutamate + NADP+ + H2O <=> 2-Oxoglutarate + Ammonia + NADPH + H+ (R00248, EC 1.4.1.3). Catalysed by glutamate dehydrogenase (NAD(P)+): Gdh.
* L-Arginine <=> L-Citrulline. 2 L-Arginine + 4 Oxygen + 3 NADPH + 3 H+ <=> 2 Nitric oxide + 2 L-Citrulline + 3 NADP+ + 4 H2O (R00557, EC 1.14.13.39). Catalysed by nitric-oxide synthase, brain: Nos (107370056).
* L-Glutamine => Ammonia. L-Glutamine + H2O <=> L-Glutamate + Ammonia (R00256, EC 3.5.1.2, 6.3.5.5). Catalysed by glutaminase: 107361230, 107363336; carbamoyl-phosphate synthase / aspartate carbamoyltransferase / dihydroorotase: 107362966.
* 2-Oxoglutarate => L-Glutamate. L-Alanine + 2-Oxoglutarate <=> Pyruvate + L-Glutamate (R00258, EC 2.6.1.2). Catalysed by alanine transaminase: 107363404, 107368415.
* 2-Oxoglutarate => L-Glutamate. L-Aspartate + 2-Oxoglutarate <=> Oxaloacetate + L-Glutamate (R00355, EC 2.6.1.1). Catalysed by aspartate aminotransferase, cytoplasmic: Got1 (107362750); aspartate aminotransferase, mitochondrial: Got2 (107371378).
